# Lipid metabolism > fatty acid biosynthesis > endoplasmic reticulum-localized fatty acid elongase (FAE) system > fatty acid elongation complex > 3-ketoacyl-CoA reductase (KCR)

Organism: Carpinus fangiana
Source: MapMan bin assignment (PLAZA 5.0)

Genes assigned to this bin (6):
- Cfa009272
- Cfa009273
- Cfa009274
- Cfa009275
- Cfa009276
- Cfa024748

Identifier: 5.1.6.1.1
Parent bin: Lipid metabolism > fatty acid biosynthesis > endoplasmic reticulum-localized fatty acid elongase (FAE) system > fatty acid elongation complex
